Acetoin degradation in Amycolatopsis camponoti

Class: Ketone degradation. Proteins placed by automatic annotation (unreviewed entries).

Other members. Genes: AA23TX_01837 (A0A6I8LMT0)
